N(7)-methylguanine-tRNA biosynthesis in Sphingobium fontiphilum

Class: tRNA modification. Proteins placed by automatic annotation (unreviewed entries).

Member: tRNA (guanine(46)-N(7))-methyltransferase (EC 2.1.1.33). Genes: trmB (GGR44_001389, A0A7W6DFD1)
  guanosine(46) in tRNA + S-adenosyl-L-methionine = N(7)-methylguanosine(46) in tRNA + S-adenosyl-L-homocysteine [RHEA:42708]
